Organism: Arabidopsis thaliana
Source: MapMan bin assignment (Mercator4 X4, Ensembl Plants 39)

Galactinol synthase (5):
GolS6 GolS3 GolS7 GolS5 GolS10

Stachyose synthase (1):
STS

MapMan bin: Carbohydrate metabolism > raffinose family oligosaccharide biosynthesis
Identifier: 3.4
Parent bin: Carbohydrate metabolism
Child terms with annotated genes: Carbohydrate metabolism > raffinose family oligosaccharide biosynthesis > galactinol synthase (5); Carbohydrate metabolism > raffinose family oligosaccharide biosynthesis > stachyose synthase (1)
